glycerol degradation I

Organism: Yersinia pestis CO92
Source: YPES214092Cyc 21.5 (computationally predicted pathway/genome database)

Identifier: PWY-4261
Pathway class: Glycerol Degradation; Fatty Acid and Lipids Degradation
Part of: glycerol and glycerophosphodiester degradation
Linked pathways: dihydroxyacetone phosphate -> gluconeogenesis I -> Glycolysis
Evidence: computational

Reactions in order:
1. glycerol + ATP => H+ + sn-glycerol 3-phosphate + ADP (EC 2.7.1.30; GLYCEROL-KIN-RXN)
   enzyme: glycerol kinase, encoded by YPO3312
2. an electron-transfer quinone + sn-glycerol 3-phosphate [in] => an electron-transfer quinol + dihydroxyacetone phosphate [in] (EC 1.1.5.3; RXN0-5260)
   enzyme: anaerobic glycerol-3-phosphate dehydrogenase subunit B, encoded by glpB (YPO3825)
   enzyme: sn-glycerol-3-phosphate dehydrogenase subunit C, encoded by glpC (YPO3824)
   enzyme: sn-glycerol-3-phosphate dehydrogenase subunit A, encoded by glpA (YPO3826)
   enzyme: glycerol-3-phosphate dehydrogenase, encoded by glpD (YPO3937)

Genes (5): YPO_RS17520, glpB, glpC, glpA, glpD
